A KEGG organism pathway
Organism: Nanchangia anserum (Prokaryotes > Bacteria > Actinomycetota > Nanchangia)
The steps and any description are KEGG's general ones. This genome's genes are matched to them by orthology.

Reactions:
1-Acyl-sn-glycerol 3-phosphate => Phosphatidate. Phosphatidate + CoA <=> 1-Acyl-sn-glycerol 3-phosphate + Acyl-CoA (R02241, EC 2.3.1.51). Catalysed by 1-acyl-sn-glycerol-3-phosphate acyltransferase: H8R18_04665.
Glycerol => sn-Glycerol 3-phosphate. ATP + Glycerol <=> ADP + sn-Glycerol 3-phosphate (R00847, EC 2.7.1.30). Catalysed by glycerol kinase: glpK (H8R18_02175).
Digalactosyl-diacylglycerol => 1,2-Diacyl-3-beta-D-galactosyl-sn-glycerol. Digalactosyl-diacylglycerol + H2O <=> 1,2-Diacyl-3-beta-D-galactosyl-sn-glycerol + D-Galactose (R04470, EC 3.2.1.22). Catalysed by alpha-galactosidase: H8R18_03480.
Glycerone => Glycerone phosphate. Phosphoenolpyruvate + Glycerone <=> Pyruvate + Glycerone phosphate (R01012, EC 2.7.1.121). Catalysed by phosphoenolpyruvate---glycerone phosphotransferase subunit DhaL: dhaL (H8R18_07935); phosphoenolpyruvate---glycerone phosphotransferase subunit DhaM: H8R18_05570, H8R18_07940.

This pathway is Glycerolipid metabolism - Nanchangia anserum.
KEGG pathway wik00561
Class: Metabolism > Lipid metabolism
